Organism: Dyadobacter flavalbus. Proteins placed by automatic annotation (unreviewed entries).

Sub-pathway: menaquinol from 1,4-dihydroxy-2-naphthoate
Step 1 of 2: 1,4-dihydroxy-2-naphthoate polyprenyltransferase (EC 2.5.1.74). Genes: menA (FEM33_22150, A0A5M8QD73)
  an all-trans-polyprenyl diphosphate + 1,4-dihydroxy-2-naphthoate + H(+) = a 2-demethylmenaquinol + CO2 + diphosphate [RHEA:26478]
Step 2 of 2: demethylmenaquinone methyltransferase (EC 2.1.1.163). Genes: ubiE (FEM33_06235, A0A5M8QXT3)
  a 2-demethylmenaquinol + S-adenosyl-L-methionine = a menaquinol + S-adenosyl-L-homocysteine + H(+) [RHEA:42640]

Not placed at a step:
Member: 2-succinyl-5-enolpyruvyl-6-hydroxy-3-cyclohexene-1-carboxylic-acid synthase (EC 2.2.1.9). Genes: menD (FEM33_12800, A0A5M8QWW4)
  isochorismate + 2-oxoglutarate + H(+) = 5-enolpyruvoyl-6-hydroxy-2-succinyl-cyclohex-3-ene-1-carboxylate + CO2 [RHEA:25593]
Member: 1,4-dihydroxy-2-naphthoyl-CoA synthase (EC 4.1.3.36). Genes: menB (FEM33_19265, A0A5M8QL00)
  2-succinylbenzoyl-CoA + H(+) = 1,4-dihydroxy-2-naphthoyl-CoA + H2O [RHEA:26562]

Pathway: menaquinone biosynthesis (quinol/quinone metabolism) in Dyadobacter flavalbus.
